KBase model GCF_000191585.1: Transport, Inner Membrane
Organism: Methanobacterium lacus
7 reactions and 4 genes.
The model file names no subsystems; reactions are grouped by the subsystem or pathway that their identifiers have in BiGG, VMH, KEGG or MetaCyc, so a group may be only a fragment of its pathway.

1. Cob(1)alamin transport via ABC system, EC 3.6.3.33
   H2O [cytosol] + ATP [cytosol] + Cbl [extracellular space] => ADP [cytosol] + Phosphate [cytosol] + H+ [cytosol] + Cbl [cytosol]
   Genes: METBO_RS12330

2. L-arabinose transport via proton symport
   H+ [extracellular space] + L-Arabinose [extracellular space] <=> H+ [cytosol] + L-Arabinose [cytosol]
   Genes: METBO_RS06515

3. ATP phosphohydrolase (taurine-importing), EC 3.6.3.36, 3.A.1.17.-
   H2O [cytosol] + ATP [cytosol] + Taurine [extracellular space] => ADP [cytosol] + Phosphate [cytosol] + H+ [cytosol] + Taurine [cytosol]
   Genes: METBO_RS08250

4. D-xylose transport in via proton symport
   H+ [extracellular space] + Xylose [extracellular space] <=> H+ [cytosol] + Xylose [cytosol]
   Genes: METBO_RS06515

5. D-galactose transport in via proton symport
   H+ [extracellular space] + Galactose [extracellular space] <=> H+ [cytosol] + Galactose [cytosol]
   Genes: METBO_RS06515

6. manganese transport in via proton symport, EC 2.A.55.-.-
   Mn2+ [extracellular space] + H+ [extracellular space] => Mn2+ [cytosol] + H+ [cytosol]
   Genes: METBO_RS00940

7. D-glucose transport via PEP:Pyr PTS
   D-Glucose [extracellular space] + Phosphoenolpyruvate [cytosol] => Pyruvate [cytosol] + D-glucose-6-phosphate [cytosol]

Genes: METBO_RS12330, METBO_RS06515, METBO_RS08250, METBO_RS00940